Organism: Halobellus ramosii DSM 26177, genome GCF_024498335.1 (Euryarchaeota); 8 of 14 orthologous groups of one pathway present.

- GlnS, Glutamyl-tRNA synthetase (COG0008; EC 6.1.1.17): NO362_RS12470 (WP_256545528.1, 571 aa)
  tRNA(Glu) + L-glutamate + ATP = L-glutamyl-tRNA(Glu) + AMP + diphosphate
- HemA, Glutamyl-tRNA reductase (COG0373; EC 1.2.1.70): NO362_RS00890 (WP_256545786.1, 466 aa)
  (S)-4-amino-5-oxopentanoate + tRNA(Glu) + NADP(+) = L-glutamyl-tRNA(Glu) + NADPH + H(+)
- HemL, Glutamate-1-semialdehyde aminotransferase (COG0001; EC 5.4.3.8): NO362_RS03705 (WP_256546170.1, 446 aa)
  (S)-4-amino-5-oxopentanoate = 5-aminolevulinate
- HemB, Delta-aminolevulinic acid dehydratase (porphobilinogen synthase) (COG0113; EC 4.2.1.24): NO362_RS03735 (WP_256546173.1, 326 aa)
  2 5-aminolevulinate = porphobilinogen + 2 H2O + H(+)
- HemC, Porphobilinogen deaminase (COG0181; EC 2.5.1.61): NO362_RS03690 (WP_256546167.1, 371 aa)
  4 porphobilinogen + H2O = hydroxymethylbilane + 4 NH4(+)
- HemD, Uroporphyrinogen-III synthase (COG1587; EC 4.2.1.75): NO362_RS03680 (WP_256546166.1, 253 aa)
  hydroxymethylbilane = uroporphyrinogen III + H2O
- HemY, Protoporphyrinogen IX oxidase (COG1232; EC 1.3.3.4): NO362_RS00530 (WP_256545731.1, 451 aa)
  protoporphyrinogen IX + 3 O2 = protoporphyrin IX + 3 H2O2
- CysG2, Siroheme synthase (precorrin-2 oxidase/ferrochelatase domain) (COG1648; EC 1.3.1.76): NO362_RS00885 (WP_256545785.1, 260 aa)
  precorrin-2 + NAD(+) = sirohydrochlorin + NADH + 2 H(+)
Not found in this genome: HemE (COG0407), HemF (COG0408), HemN (COG0635), FldA (COG0716), HemJ (COG1981), HemH (COG0276)

Pathway or system: Heme biosynthesis.
